Propanoyl-CoA degradation in Stentor coeruleus

Class: Metabolic intermediate metabolism. Proteins placed by automatic annotation (unreviewed entries).

Sub-pathway: succinyl-CoA from propanoyl-CoA
Step 1 of 3: propionyl-CoA carboxylase (EC 6.4.1.3). Genes: SteCoe_25990 (A0A1R2BDV8)
  propanoyl-CoA + hydrogencarbonate + ATP = (S)-methylmalonyl-CoA + ADP + phosphate + H(+) [RHEA:23720]
